Organism: Azospirillum ramasamyi. Proteins placed by automatic annotation (unreviewed entries).

Sub-pathway: L-serine from 3-phospho-D-glycerate
Step 1 of 3: phosphoglycerate dehydrogenase (EC 1.1.1.95); 2-oxoglutarate reductase (EC 1.1.1.399). Genes: DM194_03370 (A0A2U9S7W8)
  (2R)-3-phosphoglycerate + NAD(+) = 3-phosphooxypyruvate + NADH + H(+) [RHEA:12641]
  (R)-2-hydroxyglutarate + NAD(+) = 2-oxoglutarate + NADH + H(+) [RHEA:49612]
Step 2 of 3: phosphoserine transaminase (EC 2.6.1.52). Genes: DM194_19145 (A0A2U9SCP3)
  O-phospho-L-serine + 2-oxoglutarate = 3-phosphooxypyruvate + L-glutamate [RHEA:14329]
Step 3 of 3: phosphoserine phosphatase (EC 3.1.3.3). Genes: serB (DM194_08180, A0A2U9S3Q4)
  O-phospho-D-serine + H2O = D-serine + phosphate [RHEA:24873]
  O-phospho-L-serine + H2O = L-serine + phosphate [RHEA:21208]

Pathway: L-serine biosynthesis (amino-acid biosynthesis) in Azospirillum ramasamyi.
